L-proline degradation into L-glutamate in Flavobacterium rhamnosiphilum

Class: Amino-acid degradation. Proteins placed by automatic annotation (unreviewed entries).

Sub-pathway: L-glutamate from L-proline
Step 2 of 2: L-glutamate gamma-semialdehyde dehydrogenase (EC 1.2.1.88). Genes: pruA (E0I26_03400, A0A4R5FD80)
  L-glutamate 5-semialdehyde + NAD(+) + H2O = L-glutamate + NADH + 2 H(+) [RHEA:30235]
